Folate biosynthesis in unclassified Sutterellaceae (metagenomic species pangenome msp_1728)
Subsystem of Gut microbiome atlas model msp_1728, a genome-scale metabolic model of unclassified Sutterellaceae (metagenomic species pangenome msp_1728). It holds 13 reactions.
The model file names no subsystems; reactions are grouped by the subsystem or pathway that their identifiers have in BiGG, VMH, KEGG or MetaCyc, so a group may be only a fragment of its pathway.

1. GTP 7,8-8,9-dihydrolase, EC 3.5.4.16
   H2O + GTP -> Formamidopyrimidine nucleoside triphosphate  (cytosol)

2. Formamidopyrimidine nucleoside triphosphate 7,8-8,9-dihydrolase, EC 3.5.4.16
   H2O + Formamidopyrimidine nucleoside triphosphate <-> Formate + H+ + 2,5-Diaminopyrimidine nucleoside triphosphate  (cytosol)

3. GTP 7,8-8,9-dihydrolase, EC 3.5.4.16, 6.-.-.-
   2,5-Diaminopyrimidine nucleoside triphosphate <-> 2,5-Diamino-6-(5'-triphosphoryl-3',4'-trihydroxy-2'-oxopentyl)- amino-4-oxopyrimidine  (cytosol)

4. 2-Amino-4-hydroxy-6-(erythro-1,2,3-trihydroxypropyl), EC 3.5.4.16
   2,5-Diamino-6-(5'-triphosphoryl-3',4'-trihydroxy-2'-oxopentyl)- amino-4-oxopyrimidine -> H2O + 7,8-Dihydroneopterin 3'-triphosphate  (cytosol)

5. 2-Amino-4-hydroxy-6-(erythro-1,2,3-trihydroxypropyl), EC 3.1.3.1
   3 H2O + 7,8-Dihydroneopterin 3'-triphosphate -> 3 Phosphate + 3 H+ + Dihydroneopterin  (cytosol)

6. chorismate:L-glutamine aminotransferase, EC 2.6.1.85
   L-Glutamine + Chorismate -> L-Glutamate + ADC  (cytosol)

7. Tetrahydrofolate:L-glutamate gamma-ligase (ADP-forming), EC 6.3.2.17
   ATP + L-Glutamate + Tetrahydrofolate -> ADP + Phosphate + H+ + THF-L-glutamate  (cytosol)

8. 7,8-dihydropteroate:L-glutamate ligase (ADP-forming), EC 6.3.2.12, 6.3.2.17
   ATP + L-Glutamate + Dihydropteroate -> ADP + Phosphate + H+ + Dihydrofolate  (cytosol)

9. NADH:6,7-dihydropteridine oxidoreductase, EC 1.5.1.34
   NADH + H+ + Dihydrobiopterin -> NAD + Tetrahydrobiopterin  (cytosol)

10. NADPH:6,7-dihydropteridine oxidoreductase, EC 1.5.1.34
   NADPH + H+ + Dihydrobiopterin -> NADP + Tetrahydrobiopterin  (cytosol)

11. 2-Amino-4-hydroxy-6-hydroxymethyl-7,8-dihydropteridine:4-, EC 2.5.1.15
   ABEE + 6-hydroxymethyl dihydropterin -> H2O + Dihydropteroate  (cytosol)

12. ATP:2-amino-4-hydroxy-6-hydroxymethyl-7,8-dihydropteridine, EC 2.7.6.3
   ATP + 6-hydroxymethyl dihydropterin -> AMP + 2-Amino-4-hydroxy-6-hydroxymethyl-7-8-dihydropteridinediphosphate  (cytosol)

13. 2-Amino-4-hydroxy-6-hydroxymethyl-7,8-dihydropteridine-, EC 2.5.1.15
   ABEE + 2-Amino-4-hydroxy-6-hydroxymethyl-7-8-dihydropteridinediphosphate -> PPi + Dihydropteroate  (cytosol)